Cytoskeleton organisation > plastid movement > WEB1-PMI2 actin filament reorganisation complex
Spirodela polyrhiza, MapMan bin assignment (MapMan store resource 545)

Identifier: 20.5.7
Parent bin: Cytoskeleton organisation > plastid movement
Child terms with annotated genes: Cytoskeleton organisation > plastid movement > WEB1-PMI2 actin filament reorganisation complex > component PMI2 (1)

Cytoskeleton organisation > plastid movement > WEB1-PMI2 actin filament reorganisation complex > component PMI2 (1):
- spipo18g0037000
